KBase model GCF_000789255.1: Arginine and proline metabolism
Organism: Geoglobus acetivorans
13 reactions and 10 genes.
The model file names no subsystems; reactions are grouped by the subsystem or pathway that their identifiers have in BiGG, VMH, KEGG or MetaCyc, so a group may be only a fragment of its pathway.

1. L-glutamate 5-semialdehyde dehydratase (spontaneous)
   L-Glutamate5-semialdehyde → H2O + H+ + 1-Pyrroline-5-carboxylate  (cytosol)
   KEGG R03314

2. L-Proline:NADP+ 5-oxidoreductase, EC 1.5.1.2
   NADP + L-Proline ⇌ NADPH + 2 H+ + 1-Pyrroline-5-carboxylate  (cytosol)
   Genes: GACE_RS11310
   KEGG R01251

3. L-Proline:NAD+ 5-oxidoreductase, EC 1.5.1.2
   NAD + L-Proline ⇌ NADH + 2 H+ + 1-Pyrroline-5-carboxylate  (cytosol)
   Genes: GACE_RS11310
   KEGG R01248

4. N2-Acetyl-L-ornithine:2-oxoglutarate aminotransferase, EC 2.6.1.11
   2-Oxoglutarate + N-Acetylornithine ⇌ L-Glutamate + 2-Acetamido-5-oxopentanoate  (cytosol)
   Genes: GACE_RS05295
   KEGG R02283

5. Acetyl-CoA:L-glutamate N-acetyltransferase, EC 2.3.1.1
   Acetyl-CoA + L-Glutamate → CoA + H+ + N-Acetyl-L-glutamate  (cytosol)
   Genes: argJ
   KEGG R00259

6. N2-Acetyl-L-ornithine:L-glutamate N-acetyltransferase, EC 2.3.1.35
   L-Glutamate + N-Acetylornithine ⇌ Ornithine + N-Acetyl-L-glutamate  (cytosol)
   Genes: argJ
   KEGG R02282

7. L-ornithine ammonia-lyase (cyclizing; L-proline-forming), EC 4.3.1.12
   Ornithine → NH3 + L-Proline  (cytosol)
   Genes: ala
   KEGG R00671

8. N2-Acetyl-L-ornithine amidohydrolase, EC 3.5.1.14, 3.5.1.16
   H2O + N-Acetylornithine ⇌ Acetate + Ornithine  (cytosol)
   Genes: GACE_RS00010 and GACE_RS05240
   KEGG R00669

9. Carbamoyl-phosphate:L-ornithine carbamoyltransferase, EC 2.1.3.3
   Ornithine + Carbamoylphosphate → Phosphate + H+ + Citrulline  (cytosol)
   Genes: argF
   KEGG R01398

10. L-ornithine carboxy-lyase (putrescine-forming), EC 4.1.1.17
   Ornithine + H+ → CO2 + Putrescine  (cytosol)
   KEGG R00670

11. ATP:N-acetyl-L-glutamate 5-phosphotransferase, EC 2.7.2.8
   ATP + N-Acetyl-L-glutamate ⇌ ADP + n-acetylglutamyl-phosphate  (cytosol)
   Genes: argB
   KEGG R02649

12. N-acetyl-L-glutamate-5-semialdehyde:NADP+ 5-oxidoreductase (phosphrylating), EC 1.2.1.38
   NADPH + H+ + n-acetylglutamyl-phosphate → NADP + Phosphate + 2-Acetamido-5-oxopentanoate  (cytosol)
   Genes: argC
   KEGG R03443

13. Agmatine amidinohydrolase, EC 3.5.3.11
   H2O + Agmatine → Urea + Putrescine  (cytosol)
   Genes: speB
   KEGG R01157

Genes: argJ, ala, GACE_RS05295, argB, GACE_RS11310, GACE_RS00010, GACE_RS05240, speB, argC, argF